Lung fibrosis
Canis familiaris pathway, WikiPathways WP3624
This pathway was inferred from Homo sapiens pathway WP3624.gpml (WP3624_r137977) with a 87.0% conversion rate.
Classified as: respiratory system disease pathway; pulmonary fibrosis; carbon nanotube response pathway

Lung fibrosis pathway linked to events (molecular initiating event, key events and associative events) in a putative Adverse Outcome Pathway for lung fibrosis.


Proteins on this pathway have targeted assays available via the CPTAC Assay Portal.

Interactions:
- Fibroblast proliferation, resistance to apoptosis, differentiation into myofibroblasts, collagen production is linked to Epithelial injury and apoptosis: disturbed interaction with mesenchymal cells, epithelial-mesenchymal transition (promoted by ([Oxidative Stress], [Inflammation], [Coagulation disturbances]))
- Fibroblast proliferation, resistance to apoptosis, differentiation into myofibroblasts, collagen production is linked to ROS production
- Fibroblast proliferation, resistance to apoptosis, differentiation into myofibroblasts, collagen production is linked to [p38 MAPK]
- Epithelial injury and apoptosis: disturbed interaction with mesenchymal cells, epithelial-mesenchymal transition is linked to [MAPK signaling]
- Epithelial injury and apoptosis: disturbed interaction with mesenchymal cells, epithelial-mesenchymal transition is linked to [NF-KB]
- Epithelial injury and apoptosis: disturbed interaction with mesenchymal cells, epithelial-mesenchymal transition is linked to [Inflammasome activation]
- [NF-KB] -> [MAPK signaling]
- [Inflammasome activation] is linked to IL1B
- IL1B is linked to B9D2 (TGFB1)
- IL1B is linked to PDGFB
- IL1B is linked to CMA1
- IL1B -| AE3 ([Collagen producton]) (PMID 22824096)
- B9D2 (TGFB1) is linked to KE3 ([Matrix metalloproteinases], TIMP1, MMP9, MMP2)
- B9D2 (TGFB1) is linked to (CCN2, TGFA)
- B9D2 (TGFB1) is linked to SMAD7
- B9D2 (TGFB1) is linked to CCL3
- SMAD7 is linked to TGFA
- SMAD7 is linked to MT2A
- SMAD7 -> AE3 ([Collagen producton])
- TGFA is linked to (GREM1, ATP11A)
- MT2A is linked to ([Stress fibre assembly], ELN)
- AE3 ([Collagen producton]) -> Excess deposition and/or reduced turnover of extracellular matrix (ECM); KE5
- Excess deposition and/or reduced turnover of extracellular matrix (ECM); KE5 -> Pulmonary fibrosis; AO
- PDGFB is linked to PARN
- PDGFB is linked to PDGFA
- PDGFB is linked to CCL4
- PARN is linked to (SFTPA2 (LOC119868927), SFTPA1 (LOC119868927), SFTPC)
- ROS production -> KE4 ([p38 MAPK])
- [p38 MAPK] is linked to B9D2 (TGFB1)
- Macrophage-related oxidative stress and inflammasome activation is linked to ROS production
- Macrophage-related oxidative stress and inflammasome activation is linked to [Inflammasome activation]
- Macrophage-related oxidative stress and inflammasome activation is linked to [NF-KB]
- Macrophage-related oxidative stress and inflammasome activation is linked to [NADPH oxidase]
- ROS production -> [Inflammasome activation]
- [NF-KB] -> TNF
- TNF is linked to B9D2 (TGFB1)
- [NADPH oxidase] -> ROS production
- CEBPB is linked to KE1/KE3 ([Cytokines and inflammatory response], CXCL2, IL6, CSF3, IL13, PDGFA, IL5, IL12B, IL4, CSF2)
- CEBPB is linked to FAM13A
- CEBPB is linked to MIE; KE1/KE3; AE2 ([Apoptosis], CCL4, CCL2, CXCL8, CCR3, CCL5, CCL11, CCR2, CCL3, [Toll-like receptor signaling])
- SKIL is linked to IL12B
- SPP1 is linked to IGF1
- CCL5 is linked to CCL2
- CCL2 is linked to (CCR3, CCL11, CCR2)
- CCL2 -| [Apoptosis]
- SERPINA1 is linked to ([Chemokine signaling], [Apoptosis], CCL4, CCL2, CXCL8, CCR3, CCL5, CCL11, CCR2, CCL3, [Toll-like receptor signaling])
- SERPINA1 is linked to ([Differentiation Pathway], FGF1, FGF2, EGF, FGF7, HGF, IGF1)
- SERPINA1 is linked to Serine-type peptidase activity (DPP9)
- (DSP, STN1) is linked to HGF
- ELMOD2 is linked to Serine-type peptidase activity (DPP9)
- PLAU is linked to HGF
- PTX3 is linked to FGF2

Also drawn, without a connecting line: Salivary secretion (MUC5B); Telomere organization (RTEL1, TERC, TERT); Methylation/ chromatin binding (MECP2); ([Oxidative Stress], [Inflammation], [Coagulation disturbances])

Genes and proteins (60): ELMOD2, RTEL1, SPP1, DPP9, FGF1, CCL4, SMAD7, CCN2, LOC119868927, PARN, CCL2, SERPINA1, SKIL, TNF, IL6, EDN1, ELN, CSF3, GREM1, DSP, TERT, MECP2, CXCL8, STN1, CRSP-3, TGFA, IL13, IL1B, CCR3, CCL5, PDGFA, ATP11A, FGF2, CMA1, IL5, EGF, TIMP1, IL12B, BMP7, PDGFB, PTX3, NFE2L2, MMP9, FGF7, MUC5B, CEBPB, CYSLTR2, HMOX1, MMP2, HGF, SFTPC, CCR2, IL4, CSF2, PLAU, FAM13A, CCL3, MT2A, IGF1, TGFB1

Metabolites: ROS production

Linked pathways: Chemokine signaling; Matrix metalloproteinases; Collagen producton; Chondrocyte differentiation; Stress fibre assembly; Differentiation Pathway; NRF2 signaling; TGF beta signaling; Cytokines and inflammatory response; Apoptosis; MAPK signaling; Oxidative Stress; Inflammasome activation; NADPH oxidase; Inflammation; Coagulation disturbances; NF-KB; p38 MAPK; Toll-like receptor signaling
Diagram labels: All genes in the network are directly associated with pulmonary fibrosis in the Comparative Toxicogenomics Database (CTD); Additional non-connected genes with direct association to pulmonary fibrosis in the Comparative Toxicogenomics Database (CTD); Legend; Events related to the Adverse Outcome Pathway for pulmonary fibrosis (AOP:173); KE - Key Event; KE1 (KE:1496) - Increased, secretion of proinflammatory and profibrotic mediators; KE2 (KE:1497) - Increased, recruitment of inflammatory cells; - (KE:1498) - Loss of alveolar capillary membrane integrity; KE3 (KE:1499) - Increased, activation of T (T) helper (h) type 2 cells; KE4 (KE:1500) - Increased, fibroblast proliferation and myofibroblast differentiation; KE5 (KE:1501) - Increased, extracellular matrix deposition; AE - Associative Event; AE1 - Increase of reactive oxygen species levels; AE2 - Cellular toxicity, cell death; AE3 - Collagen production; AO - Adverse Outcome; AO (KE:1458) - Pulmonary fibrosis; MIE - Molecular Initiating Event; MIE (KE:1495) - Interaction with the lung resident cell membrane components; Intermediate filament cytoskeleton
Notes on components:
- [Chondrocyte differentiation]: Link to the pathway Endochondrial ossification describing chondrocyte differentiation. Chondrocytes produce and maintain cartilage consisting mainly of collagen and proteoglycans.
- [Stress fibre assembly]: Link to Elastic fibre formation, which describes the dynamic connective tissues such as large arteries and lung parenchyma. The stress fibre assembly related gene ELN is involved in this pathway.
Literature for components:
- [Chondrocyte differentiation]: PMID 8634065
- [Stress fibre assembly]: PMID 18755000
- [Apoptosis]: PMID 22824096
- [Inflammasome activation]: PMID 26926090
- ROS production: PMID 26926090
References:
- Naumanen P, Lappalainen P, Hotulainen P (2008) Mechanisms of actin stress fibre assembly J Microsc. 2008 Sep;231(3):446-54. doi: 10.1111/j.1365-2818.2008.02057.x.. PMID 18755000
- Todd NW et al. (2012) Molecular and cellular mechanisms of pulmonary fibrosis. http://www.ncbi.nlm.nih.gov/pubmed/22824096. PMID 22824096
- Muir H. (1995) The chondrocyte, architect of cartilage. Biomechanics, structure, function and molecular biology of cartilage matrix macromolecules. Bioessays. 1995 Dec;17(12):1039-48.. PMID 8634065
- Vietti G et al. (2016) Mechanisms of lung fibrosis induced by carbon nanotubes: towards an Adverse Outcome Pathway (AOP). http://www.ncbi.nlm.nih.gov/pubmed/26926090. PMID 26926090
- Labib S et al. (2016) Nano-risk Science: application of toxicogenomics in an adverse outcome pathway framework for risk assessment of multi-walled carbon nanotubes http://www.ncbi.nlm.nih.gov/pubmed/26979667. PMID 26979667
- Nymark P et al. (2017) A data fusion pipeline for generating and enriching Adverse Outcome Pathway descriptions. Toxicol Sci. PMID 29149350
- Davis AP et al. (2015) The Comparative Toxicogenomics Database's 10th year anniversary: update 2015 http://www.ncbi.nlm.nih.gov/pubmed/25326323. PMID 25326323
- Montojo J et al. (2014) GeneMANIA: Fast gene network construction and function prediction for Cytoscape. http://www.ncbi.nlm.nih.gov/pubmed/25254104. PMID 25254104